MapMan bin: Cell wall organisation > pectin > modification and degradation
Species: Setaria viridis
Database: MapMan bin assignment (PLAZA 5.0)
Identifier: 21.3.5
Parent bin: Cell wall organisation > pectin
Child terms with annotated genes: Cell wall organisation > pectin > modification and degradation > polygalacturonase activities (10); Cell wall organisation > pectin > modification and degradation > pectate lyase (7); Cell wall organisation > pectin > modification and degradation > pectin acetylesterase (13)

Cell wall organisation > pectin > modification and degradation > polygalacturonase activities (10):
- LOC117856801 (polygalacturonase At1g48100)
- LOC117859499 (BURP domain-containing protein 12)
- LOC117845881 (BURP domain-containing protein 12)
- LOC117858763 (polygalacturonase At1g48100)
- LOC117844034 (polygalacturonase)
- LOC117839821 (polygalacturonase ADPG2)
- LOC117865765 (polygalacturonase QRT3)
- LOC117839252 (polygalacturonase)
- LOC117849933 (polygalacturonase At1g48100)
- LOC117837110 (polygalacturonase ADPG2)

Cell wall organisation > pectin > modification and degradation > pectate lyase (7):
LOC117865005 LOC117849272 LOC117851303 LOC117861760 LOC117841743 LOC117851297 LOC117838639

Cell wall organisation > pectin > modification and degradation > pectin acetylesterase (13):
- LOC117848287 (pectin acetylesterase 5)
- LOC117845684 (pectin acetylesterase 12)
- LOC117854636 (pectin acetylesterase 5)
- LOC117835976 (pectin acetylesterase 9)
- LOC117855417 (pectin acetylesterase 5)
- LOC117856093 (pectin acetylesterase 5)
- LOC117862974 (pectin acetylesterase 7)
- LOC117856092 (pectin acetylesterase 5)
- LOC117834593 (pectin acetylesterase 8)
- LOC117858075 (pectin acetylesterase 3)
- LOC117856095 (pectin acetylesterase 5)
- LOC140220031 (pectin acetylesterase 5-like)
- LOC117859071 (pectin acetylesterase 3)
